Pathway: Mismatch repair - Candidatus Zinderia insecticola
KEGG pathway zin03430
Organism: Candidatus Zinderia insecticola (Prokaryotes > Bacteria > Betaproteobacteria > Zinderia)
The steps and any description are KEGG's general ones. This genome's genes are matched to them by orthology.
Only part of this genome's gene assignments is listed here.
Class: Genetic Information Processing > Replication and repair

DNA mismatch repair (MMR) is a highly conserved biological pathway that plays a key role in maintaining genomic stability. MMR corrects DNA mismatches generated during DNA replication, thereby preventing mutations from becoming permanent in dividing cells. MMR also suppresses homologous recombination and was recently shown to play a role in DNA damage signaling. Defects in MMR are associated with genome-wide instability, predisposition to certain types of cancer including HNPCC, resistance to certain chemotherapeutic agents, and abnormalities in meiosis and sterility in mammalian systems. The Escherichia coli MMR pathway has been extensively studied and is well characterized. In E. coli, the mismatch-activated MutS-MutL-ATP complex licenses MutH to incise the nearest unmethylated GATC sequence. UvrD and an exonuclease generate a gap. This gap is filled by pol III and DNA ligase. The GATC sites are then methylated by Dam. Several human MMR proteins have been identified based on their homology to E. coli MMR proteins. These include human homologs of MutS and MutL. Although E. coli MutS and MutL proteins are homodimers, human MutS and MutL homologs are heterodimers. The role of hemimethylated dGATC sites as a signal for strand discrimination is not conserved from E. coli to human. Human MMR is presumed to be nick-directed in vivo, and is thought to discriminate daughter and template strands using a strand-specific nick.

## Genes
* sbcB (ZICARI_019): exodeoxyribonuclease I [K01141; EC 3.1.11.1]
* dnaE (ZICARI_041): DNA polymerase III subunit alpha [K02337; EC 2.7.7.7]
* dnaN (ZICARI_148): DNA polymerase III subunit beta [K02338; EC 2.7.7.7]
* holB (ZICARI_025): DNA polymerase III subunit delta' [K02341; EC 2.7.7.7]
* dnaQ (ZICARI_074): DNA polymerase III subunit epsilon [K02342; EC 2.7.7.7]
* dnaX (ZICARI_162): DNA polymerase III subunit gamma/tau [K02343; EC 2.7.7.7]
* ssb (ZICARI_060): single-strand DNA-binding protein [K03111]
* recJ (ZICARI_173): single-stranded-DNA-specific exonuclease [K07462; EC 3.1.-.-]
